Dimethylallyl diphosphate biosynthesis in Sphingomonas chungangi

Class: Isoprenoid biosynthesis. Proteins placed by automatic annotation (unreviewed entries).

Sub-pathway: dimethylallyl diphosphate from (2E)-4-hydroxy-3-methylbutenyl diphosphate
Step 1 of 1: 4-hydroxy-3-methylbut-2-enyl diphosphate reductase (EC 1.17.7.4). Genes: ispH (HZF05_11630, A0A838L6S7), ispH (HZF05_13175, A0A838LAA5)
  dimethylallyl diphosphate + 2 oxidized [2Fe-2S]-[ferredoxin] + H2O = (2E)-4-hydroxy-3-methylbut-2-enyl diphosphate + 2 reduced [2Fe-2S]-[ferredoxin] + 2 H(+) [RHEA:24825]
  isopentenyl diphosphate + 2 oxidized [2Fe-2S]-[ferredoxin] + H2O = (2E)-4-hydroxy-3-methylbut-2-enyl diphosphate + 2 reduced [2Fe-2S]-[ferredoxin] + 2 H(+) [RHEA:24488]
